L-cysteine biosynthesis in Cupriavidus plantarum

Class: Amino-acid biosynthesis. Proteins placed by automatic annotation (unreviewed entries).

Sub-pathway: L-cysteine from L-serine
Step 2 of 2: cysteine synthase (EC 2.5.1.47). Genes: C7419_101447 (A0A316EZ08)
  O-acetyl-L-serine + hydrogen sulfide = L-cysteine + acetate [RHEA:14829]
